# Cationic antimicrobial peptide (CAMP) resistance - Mucilaginibacter aureus
KEGG pathway maue01503
Organism: Mucilaginibacter aureus (Prokaryotes > Bacteria > Bacteroidota > Mucilaginibacter)
Genes are placed on KEGG's reference pathway by orthology. The organism may not use every step.
Only part of this genome's gene assignments is listed here.
Class: Human Diseases > Drug resistance: antimicrobial

[Interactions and regulation (reference wiring, genes placed by orthology)]
* lpxA activates KDO2-lipid A.

[Genes]
* lpxA (ACFGVR_04495): UDP-N-acetylglucosamine acyltransferase [K00677; EC 2.3.1.129]
